Organism: Brassica oleracea
Source: MapMan bin assignment (PLAZA 5.0)

Genes assigned to this bin (5):
BolC1t04580H, BolC5t33566H, BolC6t38507H, BolC6t35437H, BolC6t39807H

MapMan bin: Lipid metabolism > glycerolipid biosynthesis > phosphatidylcholine > phospho-base N-methyltransferase
Identifier: 5.2.5.1
Parent bin: Lipid metabolism > glycerolipid biosynthesis > phosphatidylcholine
